MapMan bin: Phytohormone action > gibberellin > perception and signal transduction
Species: Brassica napus
Database: MapMan bin assignment (PLAZA 5.0)
Identifier: 11.6.2
Parent bin: Phytohormone action > gibberellin
Child terms with annotated genes: Phytohormone action > gibberellin > perception and signal transduction > receptor protein (GID1) (11); Phytohormone action > gibberellin > perception and signal transduction > signal transducer (DELLA) (10); Phytohormone action > gibberellin > perception and signal transduction > substrate adaptor of SCF ubiquitin ligase (SLY) (8)

Phytohormone action > gibberellin > perception and signal transduction > receptor protein (GID1) (11):
- A04p00380
- A05p42450
- A06p37640
- A07p26190
- A09p26570
- A09p54860
- C04p30220
- C05p62110
- C06p28540
- C07p40580
- C08p37730

Phytohormone action > gibberellin > perception and signal transduction > signal transducer (DELLA) (10):
- A02p13630
- C05p63380
- A06p44280
- A09p23510
- C09p30340
- C09p59650
- A10p21900
- C07p32180
- C02p21990
- A05p43800

Phytohormone action > gibberellin > perception and signal transduction > substrate adaptor of SCF ubiquitin ligase (SLY) (8):
- A01p15540
- A02p37280
- A06p39340
- A09p04340
- C01p19460
- C02p56310
- C07p38930
- C09p04650
